# Coenzyme metabolism > phylloquinone biosynthesis > salvage phytyl-diphosphate biosynthesis > phytyl-phosphate kinase (VTE6)

Organism: Musa acuminata
Source: MapMan bin assignment (PLAZA 5.0)

Genes assigned to this bin (1):
- Ma09_g05520

Identifier: 7.14.1.1
Parent bin: Coenzyme metabolism > phylloquinone biosynthesis > salvage phytyl-diphosphate biosynthesis
